Phospholipid metabolism in Paenibacillus crassostreae

Class: Lipid metabolism. Proteins placed by automatic annotation (unreviewed entries).

Member: acyl phosphate:glycerol-3-phosphate acyltransferase (EC 2.3.1.275). Genes: plsY (PNBC_10325, A0A162RSI8)
  an acyl phosphate + sn-glycerol 3-phosphate = a 1-acyl-sn-glycero-3-phosphate + phosphate [RHEA:34075]
Member: phosphate acyltransferase (EC 2.3.1.274). Genes: plsX (PNBC_05105, A0A167FPW2)
  a fatty acyl-[ACP] + phosphate = an acyl phosphate + holo-[ACP] [RHEA:42292]
